A KEGG organism pathway
Organism: Flavobacterium sangjuense (Prokaryotes > Bacteria > Bacteroidota > Flavobacterium)
Genes are placed on KEGG's reference pathway by orthology. The organism may not use every step.

Reactions
- Chloroacetaldehyde => Chloroacetic acid. Chloroacetaldehyde + NAD+ + H2O <=> Chloroacetic acid + NADH + H+ (R05286, EC 1.2.1.3). Catalysed by aldehyde dehydrogenase (NAD+): aldA (GS03_00738), alkH (GS03_01599).
- trans-3-Chloroallyl aldehyde => trans-3-Chloroacrylic acid. trans-3-Chloroallyl aldehyde + H2O <=> trans-3-Chloroacrylic acid + 2 H+ (R05237, EC 1.2.1.3). Catalysed by aldehyde dehydrogenase (NAD+): aldA, alkH.
- cis-3-Chloroallyl aldehyde => cis-3-Chloroacrylic acid. cis-3-Chloroallyl aldehyde + H2O <=> cis-3-Chloroacrylic acid + 2 H+ (R05238, EC 1.2.1.3). Catalysed by aldehyde dehydrogenase (NAD+): aldA, alkH.

This pathway is Chloroalkane and chloroalkene degradation - Flavobacterium sangjuense.
KEGG pathway fsn00625
Class: Metabolism > Xenobiotics biodegradation and metabolism
